L-arginine biosynthesis in Eutypa lata UCREL1

Class: Amino-acid biosynthesis. Proteins placed by automatic annotation (unreviewed entries).

Sub-pathway: L-arginine from L-ornithine and carbamoyl phosphate
Step 3 of 3: argininosuccinate lyase (EC 4.3.2.1). Genes: UCREL1_3916 (M7SWZ9)
  2-(N(omega)-L-arginino)succinate = fumarate + L-arginine [RHEA:24020]

Sub-pathway: N(2)-acetyl-L-ornithine from L-glutamate
Step 1 of 4: amino-acid N-acetyltransferase (EC 2.3.1.1). Genes: UCREL1_9880 (M7SG11)
  L-glutamate + acetyl-CoA = N-acetyl-L-glutamate + CoA + H(+) [RHEA:24292]
Step 1 of 4: amino-acid N-acetyltransferase (EC 2.3.1.1); glutamate N-acetyltransferase (EC 2.3.1.35). Genes: UCREL1_8696 (M7SJ62)
  L-glutamate + acetyl-CoA = N-acetyl-L-glutamate + CoA + H(+) [RHEA:24292]
  N(2)-acetyl-L-ornithine + L-glutamate = N-acetyl-L-glutamate + L-ornithine [RHEA:15349]

Not placed at a step:
Other members. Genes: UCREL1_11253 (M7SC98), UCREL1_7839 (M7SLE0), UCREL1_5696 (M7SS27)
